Organism: Roseospirillum parvum. Proteins placed by automatic annotation (unreviewed entries).

Sub-pathway: malonyl-CoA from acetyl-CoA
Step 1 of 1: biotin carboxylase (EC 6.3.4.14). Genes: SAMN05421742_101359 (A0A1G7ULI5)
  N(6)-biotinyl-L-lysyl-[protein] + hydrogencarbonate + ATP = N(6)-carboxybiotinyl-L-lysyl-[protein] + ADP + phosphate + H(+) [RHEA:13501]
Step 1 of 1: acetyl-CoA carboxytransferase (EC 2.1.3.15). Genes: accD (SAMN05421742_11054, A0A1G8EIP3), accA (SAMN05421742_11150, A0A1G8EVF3)
  N(6)-carboxybiotinyl-L-lysyl-[protein] + acetyl-CoA = N(6)-biotinyl-L-lysyl-[protein] + malonyl-CoA [RHEA:54728]

Pathway: malonyl-CoA biosynthesis (lipid metabolism) in Roseospirillum parvum.
